# Glyoxylate and dicarboxylate metabolism - Candidatus Mancarchaeum acidiphilum Mia14
KEGG pathway marh00630
Organism: Candidatus Mancarchaeum acidiphilum Mia14 (Prokaryotes > Archaea > Microcaldota > Mancarchaeum)
Projected from a reference pathway through KEGG orthologs, so not all of it need apply to this organism.
Only part of this genome's gene assignments is listed here.
Class: Metabolism > Carbohydrate metabolism

Reactions
Acetyl-CoA => Acetoacetyl-CoA. 2 Acetyl-CoA <=> CoA + Acetoacetyl-CoA (R00238, EC 2.3.1.9). Catalysed by acetyl-CoA C-acetyltransferase: Mia14_0281.
2-Phosphoglycolate => Glycolate. 2-Phosphoglycolate + H2O <=> Glycolate + Orthophosphate (R01334, EC 3.1.3.18). Catalysed by phosphoglycolate phosphatase: Mia14_0563.
Glycolate + Oxygen <=> Glyoxylate + Hydrogen peroxide (R00475, EC 1.1.3.15). Catalysed by glycolate dehydrogenase FAD-linked subunit: Mia14_0562.
Glycine => Ammonia. Glycine + Tetrahydrofolate + NAD+ <=> 5,10-Methylenetetrahydrofolate + Ammonia + CO2 + NADH + H+ (R01221, EC 1.4.1.27). Catalysed by dihydrolipoyl dehydrogenase: Mia14_0481, Mia14_0548.
Glycolaldehyde <=> Glycolate. Glycolaldehyde + NAD+ + H2O <=> Glycolate + NADH + H+ (R01333, EC 1.2.1.21). Catalysed by lactaldehyde dehydrogenase / glycolaldehyde dehydrogenase: Mia14_0297.
Glycolate => Glyoxylate. Glycolate + Acceptor <=> Glyoxylate + Reduced acceptor (R00476, EC 1.1.99.14). Catalysed by glycolate dehydrogenase FAD-linked subunit: Mia14_0562.
N-Formylderivatives => Formate. L-Formylkynurenine + H2O <=> Formate + L-Kynurenine (R01959, EC 3.5.1.9). Catalysed by arylformamidase: Mia14_0300.
